A KEGG organism pathway
Organism: Caldilinea aerophila (Prokaryotes > Bacteria > Chloroflexota > Caldilinea)
Derived from the reference map by orthology, which does not show that the pathway is active here.

Reactions
  5-Aminopentanoate <=> 5-Oxopentanoate. 5-Aminopentanoate + 2-Oxoglutarate <=> 5-Oxopentanoate + L-Glutamate (R02274, EC 2.6.1.48). Catalysed by 4-aminobutyrate aminotransferase / (S)-3-amino-2-methylpropionate transaminase / 5-aminovalerate transaminase: gabT (CLDAP_12960).
  Crotonoyl-CoA => (S)-3-Hydroxybutanoyl-CoA. (S)-3-Hydroxybutanoyl-CoA <=> Crotonoyl-CoA + H2O (R03026, EC 4.2.1.17). Catalysed by enoyl-CoA hydratase: echA (CLDAP_07100).
  Acetoacetyl-CoA => Acetyl-CoA. 2 Acetyl-CoA <=> CoA + Acetoacetyl-CoA (R00238, EC 2.3.1.9). Catalysed by acetyl-CoA C-acetyltransferase: CLDAP_24690, CLDAP_39530, CLDAP_27990.
  L-2-Aminoadipate 6-semialdehyde <=> L-2-Aminoadipate (R13037). Catalysed by L-aminoadipate-semialdehyde dehydrogenase: pcd (CLDAP_34280).
  Enzyme N6-(dihydrolipoyl)lysine => Enzyme N6-(lipoyl)lysine. Enzyme N6-(dihydrolipoyl)lysine + NAD+ <=> Enzyme N6-(lipoyl)lysine + NADH + H+ (R07618, EC 1.8.1.4). Catalysed by dihydrolipoyl dehydrogenase: lpd (CLDAP_39200).
  (S)-5-Amino-3-oxohexanoic acid => Acetoacetate + L-3-Aminobutyryl-CoA. (S)-5-Amino-3-oxohexanoic acid + Acetyl-CoA <=> L-3-Aminobutyryl-CoA + Acetoacetate (R10564, EC 2.3.1.247). Catalysed by 3-keto-5-aminohexanoate cleavage enzyme: CLDAP_25940.

The pathway described above: Lysine degradation - Caldilinea aerophila
KEGG pathway cap00310
Class: Metabolism > Amino acid metabolism
